EMBL GEMs Pedobacter luteus DSM 22385: Transport, extracellular
Organism: Pedobacter luteus DSM 22385
48 reactions and 21 genes.
The model file names no subsystems; reactions are grouped by the subsystem or pathway that their identifiers have in BiGG, VMH, KEGG or MetaCyc, so a group may be only a fragment of its pathway.

1. Acetaldehyde reversible transport
   Acetaldehyde [extracellular space] <-> Acetaldehyde [cytosol]
   Genes: none (spontaneous)

2. N-acetylneuraminate proton symport
   N-Acetylneuraminate [extracellular space] + H+ [extracellular space] -> N-Acetylneuraminate [cytosol] + H+ [cytosol]
   Genes: WP_079701252.1 or WP_079703396.1

3. 2 oxoglutarate reversible transport via symport
   2-Oxoglutarate [extracellular space] + H+ [extracellular space] <-> 2-Oxoglutarate [cytosol] + H+ [cytosol]
   Genes: WP_079703396.1

4. D arabinose reversible transport
   D Arabinose [extracellular space] <-> D Arabinose [cytosol]

5. L arganine reversible transport via proton symport
   L-Arginine [extracellular space] + H+ [extracellular space] -> L-Arginine [cytosol] + H+ [cytosol]
   Genes: WP_079700708.1

6. ARGtiDF
   L-Arginine [extracellular space] <-> L-Arginine [cytosol]
   Genes: WP_079701523.1

7. Aspartate transport via proton symport (2 H)
   L-Aspartate [extracellular space] + 2 H+ [extracellular space] -> L-Aspartate [cytosol] + 2 H+ [cytosol]
   Genes: WP_079701538.1

8. Benzoate transport (diffusion)
   Benzoate [extracellular space] <-> Benzoate [cytosol]
   Genes: none (spontaneous)

9. CO2 transporter via diffusion
   CO2 [extracellular space] <-> CO2 [cytosol]
   Genes: none (spontaneous)

10. Deoxyadenosine transport in via proton symport
   Deoxyadenosine [extracellular space] + H+ [extracellular space] -> Deoxyadenosine [cytosol] + H+ [cytosol]
   Genes: WP_079701410.1

11. M-diaminopimelic acid ABC transport
   ATP [cytosol] + H2O [cytosol] + Meso-2,6-Diaminoheptanedioate [extracellular space] -> Meso-2,6-Diaminoheptanedioate [cytosol] + ADP [cytosol] + H+ [cytosol] + Phosphate [cytosol]

12. Deoxycytidine transport in via proton symport
   Deoxycytidine [extracellular space] + H+ [extracellular space] -> Deoxycytidine [cytosol] + H+ [cytosol]
   Genes: WP_079701410.1

13. Deoxyguanosine transport in via proton symport
   Deoxyguanosine [extracellular space] + H+ [extracellular space] -> Deoxyguanosine [cytosol] + H+ [cytosol]
   Genes: WP_079701410.1

14. Deoxyinosine transport in via proton symport
   Deoxyinosine [extracellular space] + H+ [extracellular space] -> Deoxyinosine [cytosol] + H+ [cytosol]
   Genes: WP_079701410.1

15. D lactate transport via proton symport
   H+ [extracellular space] + D-Lactate [extracellular space] <-> H+ [cytosol] + D-Lactate [cytosol]
   Genes: WP_079701095.1

16. Deoxyuridine transport in via proton symport
   Deoxyuridine [extracellular space] + H+ [extracellular space] -> Deoxyuridine [cytosol] + H+ [cytosol]
   Genes: WP_079701410.1

17. Ethanolamine transport via diffusion  extracellular
   Ethanolamine [extracellular space] <-> Ethanolamine [cytosol]

18. L-fucose transport via proton symport
   L-Fucose [extracellular space] + H+ [extracellular space] <-> L-Fucose [cytosol] + H+ [cytosol]
   Genes: WP_079701924.1

19. Fumarate transport via proton symport (2 H)
   Fumarate [extracellular space] + 2 H+ [extracellular space] -> Fumarate [cytosol] + 2 H+ [cytosol]
   Genes: WP_079701538.1

20. D-glucose transport in via proton symport
   D-Glucose [extracellular space] + H+ [extracellular space] -> D-Glucose [cytosol] + H+ [cytosol]
   Genes: WP_079701423.1

21. Glyceraldehyde facilitated diffusion
   D-Glyceraldehyde [extracellular space] <-> D-Glyceraldehyde [cytosol]
   Genes: WP_079701941.1

22. Glycolate transport via proton symport, reversible
   Glycolate [extracellular space] + H+ [extracellular space] <-> Glycolate [cytosol] + H+ [cytosol]
   Genes: WP_079701095.1

23. Glycerol transport via channel
   Glycerol [cytosol] <-> Glycerol [extracellular space]
   Genes: WP_079701941.1

24. Guanosine transport in via proton symport
   Guanosine [extracellular space] + H+ [extracellular space] -> Guanosine [cytosol] + H+ [cytosol]
   Genes: WP_079701410.1

25. H2O transport via diffusion
   H2O [extracellular space] <-> H2O [cytosol]
   Genes: none (spontaneous)

26. H2St
   Hydrogen sulfide [extracellular space] <-> Hydrogen sulfide [cytosol]
   Genes: none (spontaneous)

27. L-idonate transport via proton symport, reversible, EC 3.6.3
   H+ [extracellular space] + L-Idonate [extracellular space] <-> H+ [cytosol] + L-Idonate [cytosol]
   Genes: WP_079703981.1

28. Potassium reversible transport  via proton symport
   H+ [extracellular space] + Potassium [extracellular space] -> H+ [cytosol] + Potassium [cytosol]
   Genes: WP_079701192.1 or WP_079701432.1 or WP_079701478.1

29. Lactose transport via proton symport
   H+ [extracellular space] + Lactose [extracellular space] <-> H+ [cytosol] + Lactose [cytosol]

30. L lactate reversible transport via proton symport
   H+ [extracellular space] + L-Lactate [extracellular space] <-> H+ [cytosol] + L-Lactate [cytosol]
   Genes: WP_079701095.1

31. LYStiDF
   L-Lysine [extracellular space] <-> L-Lysine [cytosol]
   Genes: WP_079701523.1

32. Malate transport via proton symport (2 H)
   2 H+ [extracellular space] + L-Malate [extracellular space] -> 2 H+ [cytosol] + L-Malate [cytosol]
   Genes: WP_079701538.1

33. Melibiose transport in via symport
   H+ [extracellular space] + Melibiose [extracellular space] -> H+ [cytosol] + Melibiose [cytosol]

34. Sodium proton antiporter  HNA is 11
   Sodium [cytosol] + H+ [extracellular space] -> H+ [cytosol] + Sodium [extracellular space]
   Genes: WP_079701192.1 or WP_079701619.1

35. Ammonia reversible transport
   Ammonium [extracellular space] <-> Ammonium [cytosol]
   Genes: WP_079704116.1 (can also be spontaneous)

36. NMN permease
   NMN [extracellular space] -> NMN [cytosol]
   Genes: WP_079702850.1

37. O2 transport  diffusion
   O2 [extracellular space] <-> O2 [cytosol]
   Genes: none (spontaneous)

38. Phosphate reversible transport via symport
   H+ [extracellular space] + Phosphate [extracellular space] <-> H+ [cytosol] + Phosphate [cytosol]
   Genes: WP_079703110.1

39. L proline reversible transport via proton symport
   H+ [extracellular space] + L-Proline [extracellular space] <-> H+ [cytosol] + L-Proline [cytosol]
   Genes: WP_079703396.1

40. Pyridoxine transport via diffusion
   Pyridoxine [extracellular space] <-> Pyridoxine [cytosol]

41. Spermidine transport out via proton antiport
   Spermidine [cytosol] + H+ [extracellular space] -> H+ [cytosol] + Spermidine [extracellular space]
   Genes: WP_079703172.1

42. Succinate transport via proton symport (2 H)
   2 H+ [extracellular space] + Succinate [extracellular space] -> 2 H+ [cytosol] + Succinate [cytosol]
   Genes: WP_079701538.1

43. Succinate transport via proton symport
   H+ [extracellular space] + Succinate [extracellular space] <-> H+ [cytosol] + Succinate [cytosol]
   Genes: WP_079702174.1

44. Urea transport via facilitate diffusion
   Urea [extracellular space] <-> Urea [cytosol]
   Genes: WP_079701941.1

45. Uridine transport in via proton symport
   H+ [extracellular space] + Uridine [extracellular space] -> H+ [cytosol] + Uridine [cytosol]
   Genes: WP_079701410.1

46. Xanthosine transport in via proton symport
   H+ [extracellular space] + Xanthosine [extracellular space] <-> H+ [cytosol] + Xanthosine [cytosol]
   Genes: WP_079701410.1

47. Ornithine transport via diffusion
   Ornithine [extracellular space] <-> Ornithine [cytosol]
   Genes: WP_079701523.1

48. Putrescine/ornithine antiporter
   Ornithine [cytosol] + Putrescine [extracellular space] <-> Putrescine [cytosol] + Ornithine [extracellular space]
   Genes: WP_079700710.1

Genes: WP_079701252.1, WP_079703396.1, WP_079700708.1, WP_079701523.1, WP_079701538.1, WP_079701410.1, WP_079701095.1, WP_079701924.1, WP_079701423.1, WP_079701941.1, WP_079703981.1, WP_079701192.1, WP_079701432.1, WP_079701478.1, WP_079701619.1, WP_079704116.1, WP_079702850.1, WP_079703110.1, WP_079700710.1, WP_079703172.1, WP_079702174.1